Bathycoccus prasinos RCC4222
============================

Carbohydrate-active enzymes of this genome, by CAZy family (locus or protein name [GenBank protein]).
Taxonomy ID: 41875
Lineage: cellular organisms; Eukaryota; Viridiplantae; Chlorophyta; Mamiellophyceae; Mamiellales; Bathycoccaceae; Bathycoccus
Glycoside Hydrolases (GH) in 44 proteins; GlycosylTransferases (GT) in 167 proteins; Auxiliary Activitys (AA) in 3 proteins; Carbohydrate-Binding Modules (CBM) in 23 proteins

GH2 (1): BATHY1_LOCUS1571 [CAL6307480.1]
GH5 (3): BATHY1_LOCUS2478 [CAL6330965.1]; BATHY1_LOCUS6551 [CAL6429475.1]; BATHY1_LOCUS2706 [CAL6336505.1]
GH13 (2): BATHY1_LOCUS3640 [CAL6359195.1]; BATHY1_LOCUS6316 [CAL6423855.1]
GH14 (3): BATHY1_LOCUS7108 [CAL6442370.1]; BATHY1_LOCUS3324 [CAL6351654.1]; BATHY1_LOCUS6934 [CAL6438741.1]
GH18 (1): BATHY1_LOCUS2125 [CAL6322466.1]
GH28 (1): BATHY1_LOCUS3005 [CAL6343677.1]
GH31 (3): BATHY1_LOCUS5824 [CAL6411976.1]; BATHY1_LOCUS3181 [CAL6347984.1]; BATHY1_LOCUS3294 [CAL6350648.1]
GH33 (3): BATHY1_LOCUS4916 [CAL6390280.1]; BATHY1_LOCUS6748 [CAL6434112.1]; BATHY1_LOCUS2247 [CAL6325460.1]
GH36 (1): BATHY1_LOCUS5134 (fragment) [CAL6395472.1]
GH37 (1): BATHY1_LOCUS4361 [CAL6376585.1]
GH47 (3): BATHY1_LOCUS2575 [CAL6333400.1]; BATHY1_LOCUS1179 (fragment) [CAL6298151.1]; BATHY1_LOCUS4144 (fragment) [CAL6371314.1]
GHnc (15): BATHY1_LOCUS2031 [CAL6320236.1]; BATHY1_LOCUS1781 [CAL6314169.1]; BATHY1_LOCUS281 [CAL6275677.1]; BATHY1_LOCUS6666 [CAL6432193.1]; BATHY1_LOCUS5573 [CAL6406117.1]; BATHY1_LOCUS2888 [CAL6340860.1]; BATHY1_LOCUS1470 [CAL6305006.1]; BATHY1_LOCUS3011 [CAL6343816.1]; BATHY1_LOCUS2045 [CAL6320582.1]; BATHY1_LOCUS3147 [CAL6347200.1]; BATHY1_LOCUS4538 [CAL6380989.1]; BATHY1_LOCUS5468 [CAL6403630.1]; BATHY1_LOCUS2029 [CAL6320188.1]; BATHY1_LOCUS6431 [CAL6426756.1]; BATHY1_LOCUS4426 [CAL6378376.1]
GT1 (2): BATHY1_LOCUS3511 (fragment) [CAL6356011.1]; BATHY1_LOCUS6329 [CAL6424151.1]
GT2 (8): BATHY1_LOCUS3200 [CAL6348445.1]; BATHY1_LOCUS3845 [CAL6364042.1]; BATHY1_LOCUS777 [CAL6288114.1]; BATHY1_LOCUS2900 [CAL6341157.1]; BATHY1_LOCUS1062 (fragment) [CAL6294799.1]; BATHY1_LOCUS5501 [CAL6404376.1]; BATHY1_LOCUS407 [CAL6279701.1]; BATHY1_LOCUS3162 [CAL6347538.1]
GT4 (6): BATHY1_LOCUS5980 [CAL6415921.1]; BATHY1_LOCUS1350 [CAL6301959.1]; BATHY1_LOCUS3497 [CAL6355671.1]; BATHY1_LOCUS5714 [CAL6409464.1]; BATHY1_LOCUS1597 [CAL6308210.1]; BATHY1_LOCUS4722 [CAL6385460.1]
GT4+GT2 (1): BATHY1_LOCUS980 [CAL6292843.1]
GT4+GT41 (1): BATHY1_LOCUS2797 (fragment) [CAL6338678.1]
GT5 (4): BATHY1_LOCUS2291 [CAL6326476.1]; BATHY1_LOCUS5209 [CAL6397268.1]; BATHY1_LOCUS6961 [CAL6439255.1]; BATHY1_LOCUS2174 [CAL6323578.1]
GT8 (1): BATHY1_LOCUS4760 [CAL6386390.1]
GT20 (2): BATHY1_LOCUS2852 [CAL6339972.1]; BATHY1_LOCUS6099 [CAL6418838.1]
GT21 (1): BATHY1_LOCUS1402 [CAL6303195.1]
GT22 (3): BATHY1_LOCUS4979 (fragment) [CAL6391745.1]; BATHY1_LOCUS4022 [CAL6368374.1]; BATHY1_LOCUS1199 [CAL6298505.1]
GT23 (1): BATHY1_LOCUS1551 [CAL6306919.1]
GT24 (1): BATHY1_LOCUS2760 [CAL6337797.1]
GT28 (1): BATHY1_LOCUS1580 [CAL6307723.1]
GT29 (5): BATHY1_LOCUS3346 [CAL6352184.1]; BATHY1_LOCUS3141 [CAL6347048.1]; BATHY1_LOCUS2054 [CAL6320868.1]; BATHY1_LOCUS5620 [CAL6407256.1]; BATHY1_LOCUS3445 [CAL6354447.1]
GT32 (2): BATHY1_LOCUS396 [CAL6279616.1]; BATHY1_LOCUS329 [CAL6276857.1]
GT33 (1): BATHY1_LOCUS2116 [CAL6322279.1]
GT34 (2): BATHY1_LOCUS182 [CAL6273442.1]; BATHY1_LOCUS3400 [CAL6353423.1]
GT35 (2): BATHY1_LOCUS2546 [CAL6332627.1]; BATHY1_LOCUS1408 [CAL6303346.1]
GT47 (6): BATHY1_LOCUS1399 [CAL6303145.1]; BATHY1_LOCUS3409 (fragment) [CAL6353600.1]; BATHY1_LOCUS1284 [CAL6300309.1]; BATHY1_LOCUS3221 (fragment) [CAL6348926.1]; BATHY1_LOCUS4549 (fragment) [CAL6381263.1]; BATHY1_LOCUS2715 (fragment) [CAL6336721.1]
GT48+GT48 (1): BATHY1_LOCUS3696 (fragment) [CAL6360505.1]
GT49 (1): BATHY1_LOCUS364 [CAL6277699.1]
GT50 (1): BATHY1_LOCUS6459 [CAL6427339.1]
GT58 (1): BATHY1_LOCUS5438 (fragment) [CAL6402922.1]
GT60 (1): BATHY1_LOCUS4243 [CAL6373646.1]
GT64 (1): BATHY1_LOCUS2322 (fragment) [CAL6327204.1]
GT66 (1): BATHY1_LOCUS4220 [CAL6373104.1]
GT71 (1): BATHY1_LOCUS2905 [CAL6341281.1]
GT76 (1): BATHY1_LOCUS6808 [CAL6435397.1]
GT77 (5): BATHY1_LOCUS5970 [CAL6415668.1]; BATHY1_LOCUS33 [CAL6269806.1]; BATHY1_LOCUS4337 [CAL6376000.1]; BATHY1_LOCUS1779 [CAL6314121.1]; BATHY1_LOCUS5815 [CAL6411772.1]
GT77+GT77 (1): BATHY1_LOCUS5103 [CAL6394716.1]
GT95 (5): BATHY1_LOCUS5524 [CAL6404940.1]; BATHY1_LOCUS3765 [CAL6362236.1]; BATHY1_LOCUS6183 [CAL6420796.1]; BATHY1_LOCUS6218 [CAL6421634.1]; BATHY1_LOCUS1477 [CAL6305155.1]
GT96 (2): BATHY1_LOCUS3033 [CAL6344334.1]; BATHY1_LOCUS5817 (fragment) [CAL6411805.1]
GT116 (1): BATHY1_LOCUS5184 (fragment) [CAL6396654.1]
GTnc (87): BATHY1_LOCUS2631 (fragment) [CAL6334744.1]; BATHY1_LOCUS884 [CAL6290637.1]; BATHY1_LOCUS661 [CAL6285218.1]; BATHY1_LOCUS2789 [CAL6338477.1]; BATHY1_LOCUS3585 [CAL6357818.1]; BATHY1_LOCUS314 [CAL6276485.1]; BATHY1_LOCUS349 [CAL6277340.1]; BATHY1_LOCUS2820 [CAL6339217.1]; BATHY1_LOCUS7057 [CAL6441203.1]; BATHY1_LOCUS7165 [CAL6443596.1]; BATHY1_LOCUS5492 [CAL6404196.1]; BATHY1_LOCUS6638 [CAL6431514.1]; BATHY1_LOCUS5742 [CAL6410124.1]; BATHY1_LOCUS253 (fragment) [CAL6275062.1]; BATHY1_LOCUS6773 [CAL6434661.1]; BATHY1_LOCUS2243 [CAL6325360.1]; BATHY1_LOCUS2596 [CAL6333848.1]; BATHY1_LOCUS67 [CAL6270618.1]; BATHY1_LOCUS1113 [CAL6295964.1]; BATHY1_LOCUS2373 [CAL6328409.1]; BATHY1_LOCUS1096 [CAL6295539.1]; BATHY1_LOCUS2344 [CAL6327747.1]; BATHY1_LOCUS860 [CAL6290075.1]; BATHY1_LOCUS6656 [CAL6431952.1]; BATHY1_LOCUS5669 [CAL6408397.1]; BATHY1_LOCUS4074 [CAL6369589.1]; BATHY1_LOCUS2433 [CAL6329902.1]; BATHY1_LOCUS5748 (fragment) [CAL6410263.1]; BATHY1_LOCUS2830 [CAL6339448.1]; BATHY1_LOCUS4385 [CAL6377154.1]; BATHY1_LOCUS6545 [CAL6429348.1]; BATHY1_LOCUS2857 [CAL6340095.1]; BATHY1_LOCUS5882 [CAL6413553.1]; BATHY1_LOCUS1979 [CAL6318995.1]; BATHY1_LOCUS3418 [CAL6353804.1]; BATHY1_LOCUS2409 [CAL6329236.1]; BATHY1_LOCUS5611 [CAL6407022.1]; BATHY1_LOCUS3614 [CAL6358536.1]; BATHY1_LOCUS419 [CAL6279806.1]; BATHY1_LOCUS1920 [CAL6317516.1]; BATHY1_LOCUS6800 [CAL6435250.1]; BATHY1_LOCUS3901 [CAL6365626.1]; BATHY1_LOCUS4219 [CAL6373080.1]; BATHY1_LOCUS4351 [CAL6376340.1]; BATHY1_LOCUS6450 [CAL6427146.1]; BATHY1_LOCUS4224 [CAL6373202.1]; BATHY1_LOCUS5483 [CAL6403967.1]; BATHY1_LOCUS7005 [CAL6440092.1]; BATHY1_LOCUS2258 [CAL6325728.1]; BATHY1_LOCUS4960 [CAL6391275.1]; BATHY1_LOCUS2075 [CAL6321301.1]; BATHY1_LOCUS4729 [CAL6385627.1]; BATHY1_LOCUS2585 [CAL6333587.1]; BATHY1_LOCUS6874 [CAL6437456.1]; BATHY1_LOCUS5975 [CAL6415776.1]; BATHY1_LOCUS5719 [CAL6409583.1]; BATHY1_LOCUS3683 [CAL6360206.1]; BATHY1_LOCUS265 [CAL6275313.1]; BATHY1_LOCUS6844 [CAL6436855.1]; BATHY1_LOCUS3576 [CAL6357608.1]; BATHY1_LOCUS4093 [CAL6370032.1]; BATHY1_LOCUS6719 [CAL6433419.1]; BATHY1_LOCUS3779 [CAL6362581.1]; BATHY1_LOCUS808 [CAL6289083.1]; BATHY1_LOCUS494 [CAL6281218.1]; BATHY1_LOCUS2167 (fragment) [CAL6323421.1]; BATHY1_LOCUS2689 [CAL6336101.1]; BATHY1_LOCUS2303 [CAL6326741.1]; BATHY1_LOCUS598 [CAL6283728.1]; BATHY1_LOCUS6537 [CAL6429161.1]; BATHY1_LOCUS5370 [CAL6401098.1]; BATHY1_LOCUS204 (fragment) [CAL6273907.1]; BATHY1_LOCUS5394 [CAL6401889.1]; BATHY1_LOCUS1653 (fragment) [CAL6309938.1]; BATHY1_LOCUS915 [CAL6291362.1]; BATHY1_LOCUS2356 [CAL6328029.1]; BATHY1_LOCUS3177 [CAL6347887.1]; BATHY1_LOCUS7056 [CAL6441179.1]; BATHY1_LOCUS3862 [CAL6364422.1]; BATHY1_LOCUS3132 [CAL6346820.1]; BATHY1_LOCUS4071 [CAL6369518.1]; BATHY1_LOCUS3378 [CAL6352884.1]; BATHY1_LOCUS2414 [CAL6329356.1]; BATHY1_LOCUS6153 [CAL6420086.1]; BATHY1_LOCUS2600 (fragment) [CAL6333934.1]; BATHY1_LOCUS629 [CAL6284444.1]; BATHY1_LOCUS268 [CAL6275367.1]
GTnc+GT2 (1): BATHY1_LOCUS97 [CAL6271368.1]
AA2 (2): BATHY1_LOCUS6887 (fragment) [CAL6437747.1]; BATHY1_LOCUS3345 (fragment) [CAL6352160.1]
AAnc (1): BATHY1_LOCUS4444 [CAL6378793.1]
CBM1+CBM1+CBM1+CBM1 (1): BATHY1_LOCUS2932 [CAL6341915.1]
CBM20 (4): BATHY1_LOCUS406 [CAL6279696.1]; BATHY1_LOCUS5086 [CAL6394318.1]; BATHY1_LOCUS4967 [CAL6391448.1]; BATHY1_LOCUS4552 [CAL6381337.1]
CBM20+GH77 (1): BATHY1_LOCUS1247 (fragment) [CAL6299448.1]
CBM32 (1): BATHY1_LOCUS1444 [CAL6304184.1]
CBM41+CBM48+GH13 (1): BATHY1_LOCUS6486 [CAL6427937.1]
CBM45 (1): BATHY1_LOCUS4502 [CAL6380155.1]
CBM45+CBM45 (1): BATHY1_LOCUS2388 [CAL6328730.1]
CBM45+CBM45+GH13 (1): BATHY1_LOCUS448 [CAL6280161.1]
CBM48 (2): BATHY1_LOCUS6007 [CAL6416544.1]; BATHY1_LOCUS581 [CAL6283305.1]
CBM48+GH13 (4): BATHY1_LOCUS916 [CAL6291364.1]; BATHY1_LOCUS2017 [CAL6319879.1]; BATHY1_LOCUS5595 [CAL6406643.1]; BATHY1_LOCUS6645 [CAL6431678.1]
CBM50 (1): BATHY1_LOCUS6454 [CAL6427226.1]
CBM53+CBM53+CBM53+GT5 (1): BATHY1_LOCUS2293 [CAL6326523.1]
CBM53+CBM53+GT5 (2): BATHY1_LOCUS5224 (fragment) [CAL6397637.1]; BATHY1_LOCUS2078 [CAL6321378.1]
CBM96+CBM96 (1): BATHY1_LOCUS6713 [CAL6433246.1]